A KEGG organism pathway
Organism: Xanthomonas vasicola pv. vasculorum (Prokaryotes > Bacteria > other Gammaproteobacteria > Xanthomonas)
Genes are placed on KEGG's reference pathway by orthology. The organism may not use every step.

[Reaction sequence 1]
(1) D-Glucuronate <=> D-Fructuronate (R01482, EC 5.3.1.12). Catalysed by glucuronate isomerase: C7V42_21705.
(2) D-Fructuronate <=> D-Mannonate. D-Mannonate + NAD+ <=> D-Fructuronate + NADH + H+ (R02454, EC 1.1.1.57). Catalysed by fructuronate reductase: C7V42_21615.
(3) D-Mannonate <=> 2-Dehydro-3-deoxy-D-gluconate. D-Mannonate <=> 2-Dehydro-3-deoxy-D-gluconate + H2O (R05606, EC 4.2.1.8). Catalysed by mannonate dehydratase: C7V42_21600.
(4) 2-Dehydro-3-deoxy-D-gluconate <=> 2-Dehydro-3-deoxy-6-phospho-D-gluconate. ATP + 2-Dehydro-3-deoxy-D-gluconate <=> ADP + 2-Dehydro-3-deoxy-6-phospho-D-gluconate (R01541, EC 2.7.1.45). Catalysed by 2-dehydro-3-deoxygluconokinase: C7V42_00460.
(5) 2-Dehydro-3-deoxy-6-phospho-D-gluconate <=> Pyruvate + D-Glyceraldehyde 3-phosphate. 2-Dehydro-3-deoxy-6-phospho-D-gluconate <=> D-Glyceraldehyde 3-phosphate + Pyruvate (R05605, EC 4.1.2.14). Catalysed by 2-dehydro-3-deoxyphosphogluconate aldolase / (4S)-4-hydroxy-2-oxoglutarate aldolase: C7V42_11140.

[Further reactions]
- UDP-glucose <=> UDP-glucuronate. UDP-glucose + H2O + 2 NAD+ <=> UDP-glucuronate + 2 NADH + 2 H+ (R00286, EC 1.1.1.22). Catalysed by UDPglucose 6-dehydrogenase: C7V42_08400.
- D-Xylulose <=> D-Xylulose 5-phosphate. ATP + D-Xylulose <=> ADP + D-Xylulose 5-phosphate (R01639, EC 2.7.1.17). Catalysed by xylulokinase: xylB (C7V42_13085).
- Pectate => Digalacturonate. Pectate + H2O <=> Digalacturonate + Pectate (R02360, EC 3.2.1.15). Catalysed by polygalacturonase: C7V42_03625.
- D-Glucose 1-phosphate => UDP-glucose. UTP + D-Glucose 1-phosphate <=> Diphosphate + UDP-glucose (R00289, EC 2.7.7.9). Catalysed by UTP--glucose-1-phosphate uridylyltransferase: galU (C7V42_10710).
- D-Galacturonate <=> D-Tagaturonate (R01983, EC 5.3.1.12). Catalysed by glucuronate isomerase: C7V42_21705.
- 2,5-Dioxopentanoate => 2-Oxoglutarate. 2,5-Dioxopentanoate + NADP+ + H2O <=> 2-Oxoglutarate + NADPH + H+ (R00264, EC 1.2.1.26). Catalysed by 2,5-dioxopentanoate dehydrogenase: C7V42_09450.
- D-Xylose <=> D-Xylulose (R01432, EC 5.3.1.5). Catalysed by xylose isomerase: xylA (C7V42_13080), xylA (C7V42_21580).
- Pectate => D-Galacturonate. Pectate + H2O <=> D-Galacturonate + Pectate (R01982, EC 3.2.1.15). Catalysed by polygalacturonase: C7V42_03625.
- Pectate => 4-(4-Deoxy-alpha-D-gluc-4-enuronosyl)-D-galacturonate. Pectate <=> 4-(4-Deoxy-alpha-D-gluc-4-enuronosyl)-D-galacturonate + Pectate (R02361, EC 4.2.2.2). Catalysed by pectate lyase: C7V42_15260.
- 5-Dehydro-4-deoxy-D-glucuronate <=> (4S)-4,6-Dihydroxy-2,5-dioxohexanoate (R04383, EC 5.3.1.17). Catalysed by 4-deoxy-L-threo-5-hexosulose-uronate ketol-isomerase: C7V42_00620.
- 2-Dehydro-3-deoxy-D-gluconate <=> (4S)-4,6-Dihydroxy-2,5-dioxohexanoate. 2-Dehydro-3-deoxy-D-gluconate + NAD+ <=> (4S)-4,6-Dihydroxy-2,5-dioxohexanoate + NADH + H+ (R01542, EC 1.1.1.127). Catalysed by 2-dehydro-3-deoxy-D-gluconate 5-dehydrogenase: kduD (C7V42_00625).
- D-Ribulose 5-phosphate <=> D-Xylulose 5-phosphate (R01529, EC 5.1.3.1). Catalysed by ribulose-phosphate 3-epimerase: C7V42_02465.

This pathway is Pentose and glucuronate interconversions - Xanthomonas vasicola pv. vasculorum.
KEGG pathway xva00040
Class: Metabolism > Carbohydrate metabolism

[Modules complete in this genome]
- Glucuronate degradation, glucuronate => pyruvate + glyceraldehyde-3P (M00061)
